CDP-diacylglycerol degradation in Mycolicibacterium anyangense

Class: Phospholipid metabolism. Proteins placed by automatic annotation (unreviewed entries).

Sub-pathway: phosphatidate from CDP-diacylglycerol
Step 1 of 1: CDP-diacylglycerol diphosphatase (EC 3.6.1.26). Genes: cdh (MANY_13880, A0A6N4WA14)
  a CDP-1,2-diacyl-sn-glycerol + H2O = a 1,2-diacyl-sn-glycero-3-phosphate + CMP + 2 H(+) [RHEA:15221]
